Organism: Physcomitrium patens
Source: MapMan bin assignment (MapMan store resource 542)

Genes assigned to this bin (6):
pp3c24_9430v3.1, pp3c7_14450v3.1, pp3c1_19190v3.1, pp3c2_15140v3.1, pp3c20_18640v3.1, pp3c16_19250v3.1

MapMan bin: Photosynthesis > carbon dioxide-bicarbonate interconversion > beta-type carbonic anhydrase
Identifier: 1.5.2
Parent bin: Photosynthesis > carbon dioxide-bicarbonate interconversion
